Homoserine biosynthesis

Organism: Cannabis sativa subsp. indica
Source: Plant Reactome R-CSK-1119295; GO: L-homoserine biosynthetic process (GO:0009090)

Inferred computationally, by protein orthology, from the curated rice pathway; names of forms and residue numbers follow that pathway's proteins.

Parent pathway: Amino acid biosynthesis

Steps in order:

(1) aspartate kinase
L-Asp + ATP -> L-aspartyl-4-phosphate + ADP
Location: cytosol
Enzyme or catalyst: aspartate kinase, aspartate kinase activity (EC 2.7.2.4)
Where:
  L-Asp = L-aspartate(1-)
  L-aspartyl-4-phosphate = 4-phospho-L-aspartic acid
  aspartate kinase = any of Homologues of aspartokinase (LOC_OS03G63330.1), PK08368.1
  Homologues of aspartokinase (LOC_OS03G63330.1) = any of PK28323.1, PK12134.1
Leads to: step 2
Leads on, in another pathway, to: aspartate-semialdehyde dehydrogenase plastidic (in Lysine biosynthesis VI)

(2) aspartate-semialdehyde dehydrogenase
L-aspartyl-4-phosphate + NADPH + H+ -> L-aspartate-semialdehyde + NADP+ + Pi
Location: cytosol
Enzyme or catalyst: aspartate-semialdehyde dehydrogenase, aspartate-semialdehyde dehydrogenase (NADP+) activity (EC 1.2.1.11)
Where:
  L-aspartate-semialdehyde = L-aspartic 4-semialdehyde
  aspartate-semialdehyde dehydrogenase = any of PK24887.1, PK11682.1
Leads to: step 3
Leads on, in another pathway, to: dihydrodipicolinate synthase (in Lysine biosynthesis I)

(3) homoserine dehydrogenase
L-aspartate-semialdehyde + H+ + NAD(P)H -> homoserine + NAD(P)+
Location: cytosol
Enzyme or catalyst: homoserine dehydrogenase, homoserine dehydrogenase activity (EC 1.1.1.3)
Where:
  NAD(P)H = any of NADH, NADPH
  homoserine = L-homoserine
  NAD(P)+ = any of NAD+, NADP+
  homoserine dehydrogenase = any of PK15186.1, PK08368.1
Leads on, in another pathway, to: homoserine kinase (in Methionine biosynthesis II)

Members (6): PK08368.1, PK11682.1, PK12134.1, PK15186.1, PK24887.1, PK28323.1